# Caprolactam degradation - Vibrio gazogenes
KEGG pathway vga00930
Organism: Vibrio gazogenes (Prokaryotes > Bacteria > other Gammaproteobacteria > Vibrio)
Genes are placed on KEGG's reference pathway by orthology. The organism may not use every step.
Class: Metabolism > Xenobiotics biodegradation and metabolism

Reactions:
- epsilon-Caprolactone => 6-Hydroxyhexanoic acid. epsilon-Caprolactone + H2O <=> 6-Hydroxyhexanoic acid (R03751, EC 3.1.1.17, 3.1.1.83). Catalysed by gluconolactonase: BSQ33_11670; epsilon-lactone hydrolase: BSQ33_01620.
- 5-Carboxy-2-pentenoyl-CoA => (3S)-3-Hydroxyadipyl-CoA. 5-Carboxy-2-pentenoyl-CoA + H2O <=> (3S)-3-Hydroxyadipyl-CoA (R06942, EC 4.2.1.17). Catalysed by 3-hydroxyacyl-CoA dehydrogenase / enoyl-CoA hydratase / 3-hydroxybutyryl-CoA epimerase: BSQ33_14030; 3-hydroxyacyl-CoA dehydrogenase / enoyl-CoA hydratase / 3-hydroxybutyryl-CoA epimerase / enoyl-CoA isomerase: BSQ33_08730.
- (3S)-3-Hydroxyadipyl-CoA => 3-Oxoadipyl-CoA. (3S)-3-Hydroxyadipyl-CoA + NAD+ <=> 3-Oxoadipyl-CoA + NADH + H+ (R06941, EC 1.1.1.35). Catalysed by 3-hydroxyacyl-CoA dehydrogenase / enoyl-CoA hydratase / 3-hydroxybutyryl-CoA epimerase: BSQ33_14030; 3-hydroxyacyl-CoA dehydrogenase / enoyl-CoA hydratase / 3-hydroxybutyryl-CoA epimerase / enoyl-CoA isomerase: BSQ33_08730.
